Chorismate biosynthesis in Levilactobacillus paucivorans

Class: Metabolic intermediate biosynthesis. Proteins placed by automatic annotation (unreviewed entries).

Sub-pathway: chorismate from D-erythrose 4-phosphate and phosphoenolpyruvate
Step 4 of 7: shikimate dehydrogenase (NADP(+)) (EC 1.1.1.25). Genes: aroE (IV54_GL001908, A0A0R2LRR4)
  shikimate + NADP(+) = 3-dehydroshikimate + NADPH + H(+) [RHEA:17737]
